NAD(+) biosynthesis in Roseovarius halotolerans

Class: Cofactor biosynthesis. Proteins placed by automatic annotation (unreviewed entries).

Sub-pathway: nicotinate D-ribonucleotide from nicotinate
Step 1 of 1: nicotinate phosphoribosyltransferase (EC 6.3.4.21). Genes: pncB (ROH8110_01903, A0A1X6Z073)
  5-phospho-alpha-D-ribose 1-diphosphate + nicotinate + ATP + H2O = nicotinate beta-D-ribonucleotide + ADP + phosphate + diphosphate [RHEA:36163]

Sub-pathway: deamido-NAD(+) from nicotinate D-ribonucleotide
Step 1 of 1: nicotinate-nucleotide adenylyltransferase (EC 2.7.7.18). Genes: nadD (ROH8110_00160, A0A1X6Y7M7)
  nicotinate beta-D-ribonucleotide + ATP + H(+) = deamido-NAD(+) + diphosphate [RHEA:22860]

Sub-pathway: NAD(+) from deamido-NAD(+) (L-Gln route)
Step 1 of 1: NAD(+) synthase (glutamine-hydrolyzing) (EC 6.3.5.1). Genes: nadE (ROH8110_00139, A0A1X6Y6G6)
  deamido-NAD(+) + L-glutamine + ATP + H2O = L-glutamate + AMP + diphosphate + NAD(+) + H(+) [RHEA:24384]

Sub-pathway: quinolinate from L-kynurenine
Step 2 of 3: kynureninase (EC 3.7.1.3). Genes: kynU (ROH8110_02755, A0A1X6ZGP4)
  3-hydroxy-L-kynurenine + H2O = 3-hydroxyanthranilate + L-alanine + H(+) [RHEA:25143]
  L-kynurenine + H2O = anthranilate + L-alanine + H(+) [RHEA:16813]
